Target: A6HPG9
Organism: Rattus norvegicus (translated from human by orthology)
Identifier: A6HPG9

Regulation collected from pathway and interaction resources:
Binding partners, no direction known: Ecsit [HINT, InnateDB; PMID 24344204, 33961781, 17344420]; Ppp2r1a [HINT, InnateDB; PMID 28330616, 33961781, 17344420]